# Cytoskeleton organisation > microtubular network > microtubule Tubulin heterodimer formation > Augmin gamma-Tubulin Ring Complex recruiting complex > accessory component GIP1

Organism: Utricularia gibba
Source: MapMan bin assignment (PLAZA 5.0)

Genes assigned to this bin (1):
- unitig_746.g26892

Identifier: 20.1.2.2.10
Parent bin: Cytoskeleton organisation > microtubular network > microtubule Tubulin heterodimer formation > Augmin gamma-Tubulin Ring Complex recruiting complex
